# Arabinogalactan biosynthesis - Mycobacterium - Corynebacterium imitans
KEGG pathway cii00572
Organism: Corynebacterium imitans (Prokaryotes > Bacteria > Actinomycetota > Corynebacterium)
Derived from the reference map by orthology, which does not show that the pathway is active here.
Only part of this genome's gene assignments is listed here.
Class: Metabolism > Glycan biosynthesis and metabolism

Just like lipoarabinomannan (map00571), arabinogalactan (AG) is a major heteropolysaccharide found on the mycobacterium cell wall. AG consists of a linear galactan chain of galactofuranosyl (Galf) residues covalently connected to peptidoglycan (PG), with branches of three similar arabinan chains comprising arabinofuranosyl (Araf) residues. The non-reducing ends of arabinans are often covalently attached to the long fatty acids of mycolic acids. Thus, the covalently linked network of PG and mycolylated AG, termed the mycolyl-arabinogalactan-peptidoglycan (mAGP) complex, forms an exceptionally robust cell wall and provides a permeability barrier to antibiotics.

Galactofuranan biosynthesis, decaprenyl phosphate + UDP-GlcNAc (+ dTDP-Rha/UDP-Galf) => GL-5 (module M00888, partly present)
Step 1: Decaprenol phosphate + UDP-N-acetyl-D-glucosamine => GlcNAc-pyrophosphoryldecaprenol. UDP-N-acetyl-D-glucosamine + Decaprenol phosphate <=> UMP + GlcNAc-pyrophosphoryldecaprenol (R12075, EC 2.7.8.35). Catalysed by UDP-GlcNAc:undecaprenyl-phosphate/decaprenyl-phosphate GlcNAc-1-phosphate transferase: CIMIT_05005.
Step 2: GlcNAc-pyrophosphoryldecaprenol + dTDP-L-rhamnose => Rhamnosyl-N-acetyl-glucosaminyl-decaprenyl diphosphate. Reaction R12077.
Step 3: Rhamnosyl-N-acetyl-glucosaminyl-decaprenyl diphosphate + UDP-alpha-D-galactofuranose => Glycolipid 3. UDP-alpha-D-galactofuranose + Rhamnosyl-N-acetyl-glucosaminyl-decaprenyl diphosphate <=> UDP + Glycolipid 3 (R12078, EC 2.4.1.287). Catalysed by rhamnopyranosyl-N-acetylglucosaminyl-diphospho-decaprenol beta-1,3/1,4-galactofuranosyltransferase: CIMIT_00550.
Step 4: Glycolipid 3 => Glycolipid 4. UDP-alpha-D-galactofuranose + Glycolipid 3 <=> UDP + Glycolipid 4 (R12079, EC 2.4.1.287). Catalysed by rhamnopyranosyl-N-acetylglucosaminyl-diphospho-decaprenol beta-1,3/1,4-galactofuranosyltransferase: CIMIT_00550.
Step 5: Glycolipid 4 => Glycolipid 5. UDP-alpha-D-galactofuranose + Glycolipid 4 <=> UDP + Glycolipid 5 (R12080, EC 2.4.1.288). Catalysed by galactofuranosylgalactofuranosylrhamnosyl-N-acetylglucosaminyl-diphospho-decaprenol beta-1,5/1,6-galactofuranosyltransferase: CIMIT_11005.

Further reactions
- AGP + Trehalose monomycolate => mAGP. Trehalose monomycolate + AGP <=> alpha,alpha-Trehalose + mAGP (R13278, EC 2.3.1.-). Catalysed by diacylglycerol O-acyltransferase / trehalose O-mycolyltransferase / mycolyltransferase Ag85: CIMIT_10985.

Other genes on the map
- CIMIT_00500: membrane protein [K13686; EC 2.4.2.46]
- CIMIT_10225: hypothetical protein [K16647; EC 2.4.2.47]
